Organism: Buttiauxella 3AFRM03, genome GCF_003675305.1 (Gammaproteobacteria); 2 of 2 orthologous groups of one pathway present.

- AdhE, Succinate-semialdehyde dehydrogenase (COG1012; EC 1.2.1.16): D8682_RS01735 (WP_064547208.1, 488 aa), D8682_RS02250 (WP_121813396.1, 479 aa), D8682_RS02430 (WP_121813421.1, 503 aa), D8682_RS02505 (WP_121813436.1, 488 aa), D8682_RS02675 (WP_121813457.1, 458 aa), D8682_RS02985 (WP_121813493.1, 538 aa), D8682_RS03025 (WP_121813500.1, 499 aa), D8682_RS03110 (WP_121813513.1, 676 aa), D8682_RS03245 (WP_121813525.1, 474 aa), D8682_RS04235 (WP_121813604.1, 475 aa), D8682_RS04260 (WP_121815633.1, 483 aa), D8682_RS09185 (WP_121814115.1, 501 aa), D8682_RS12385 (WP_121814389.1, 503 aa), D8682_RS16500 (WP_121814715.1, 512 aa), D8682_RS17840 (WP_064543053.1, 484 aa), D8682_RS24980 (WP_121815432.1, 490 aa), D8682_RS25620 (WP_064547468.1, 469 aa), D8682_RS26060 (WP_121815560.1, 895 aa)
  (1) succinate semialdehyde + NADP(+) + H2O = succinate + NADPH + 2 H(+). (2) succinate semialdehyde + NAD(+) + H2O = succinate + NADH + 2 H(+)
- PutA, Proline dehydrogenase (COG0506; EC 1.5.5.2): D8682_RS07180 (WP_121813921.1, 1319 aa)
  L-proline + a quinone = (S)-1-pyrroline-5-carboxylate + a quinol + H(+)

Pathway or system: Proline degradation.
